MapMan bin: Protein homeostasis > ubiquitin-proteasome system > ubiquitin-fold protein deconjugation > RUB deconjugation
Species: Oryza sativa Japonica Group
Database: MapMan bin assignment (MapMan store resource 541)
Identifier: 19.2.3.3
Parent bin: Protein homeostasis > ubiquitin-proteasome system > ubiquitin-fold protein deconjugation
Child terms with annotated genes: Protein homeostasis > ubiquitin-proteasome system > ubiquitin-fold protein deconjugation > RUB deconjugation > COP9 signalosome complex (8); Protein homeostasis > ubiquitin-proteasome system > ubiquitin-fold protein deconjugation > RUB deconjugation > deneddylase activities (8)

Protein homeostasis > ubiquitin-proteasome system > ubiquitin-fold protein deconjugation > RUB deconjugation > COP9 signalosome complex (8):
- LOC4326902 (COP9 signalosome complex subunit 2)
- LOC4331403 (COP9 signalosome complex subunit 1)
- LOC4331948 (COP9 signalosome complex subunit 4)
- LOC4335854 (COP9 signalosome complex subunit 8)
- LOC4337249 (COP9 signalosome complex subunit 5-like)
- LOC4343271 (COP9 signalosome complex subunit 7)
- LOC4344535 (COP9 signalosome complex subunit 3)
- LOC4345944 (COP9 signalosome complex subunit 6-like)

Protein homeostasis > ubiquitin-proteasome system > ubiquitin-fold protein deconjugation > RUB deconjugation > deneddylase activities (8):
LOC4351243, LOC4331185, LOC4349534, LOC4337328, LOC_Os12g01290, LOC4336569, LOC4330187, LOC4328506
